# secondary metabolism > isoprenoids > tocopherol biosynthesis > homogentisate phytyltransferase

Organism: Chlamydomonas reinhardtii
Source: MapMan bin assignment (MapMan 3, JGI v5.5)

Genes assigned to this bin (1):
- CHLRE_09g414000v5 (uncharacterized protein)

Identifier: 16.1.3.2
Parent bin: secondary metabolism > isoprenoids > tocopherol biosynthesis
